Novobiocin biosynthesis - Xanthomonas tesorieronis
KEGG pathway xts00401
Organism: Xanthomonas tesorieronis (Prokaryotes > Bacteria > other Gammaproteobacteria > Xanthomonas)
Derived from the reference map by orthology, which does not show that the pathway is active here.
Only part of this genome's gene assignments is listed here.
Class: Metabolism > Biosynthesis of other secondary metabolites

Reactions:
L-Tyrosine <=> 3-(4-Hydroxyphenyl)pyruvate. L-Tyrosine + 2-Oxoglutarate <=> 3-(4-Hydroxyphenyl)pyruvate + L-Glutamate (R00734, EC 2.6.1.57). Catalysed by aromatic-amino-acid transaminase: AB3X08_00125.
